Organism: Bordetella pertussis Tohama I. Proteins placed by automatic annotation (unreviewed entries).

Sub-pathway: 2-amino-4-hydroxy-6-hydroxymethyl-7,8-dihydropteridine diphosphate from 7,8-dihydroneopterin triphosphate
Step 3 of 4: dihydroneopterin aldolase (EC 4.1.2.25). Genes: folB (BP3274, Q7VU55)
  7,8-dihydroneopterin = 6-hydroxymethyl-7,8-dihydropterin + glycolaldehyde [RHEA:10540]

Sub-pathway: 7,8-dihydrofolate from 2-amino-4-hydroxy-6-hydroxymethyl-7,8-dihydropteridine diphosphate and 4-aminobenzoate
Step 1 of 2: dihydropteroate synthase (EC 2.5.1.15). Genes: folP (BP1076, Q7VZ58)
  (7,8-dihydropterin-6-yl)methyl diphosphate + 4-aminobenzoate = 7,8-dihydropteroate + diphosphate [RHEA:19949]
Step 2 of 2: tetrahydrofolate synthase (EC 6.3.2.17); dihydrofolate synthase (EC 6.3.2.12). Genes: folC (BP1412, Q7VYD7)
  (6S)-5,6,7,8-tetrahydrofolyl-(gamma-L-Glu)(n) + L-glutamate + ATP = (6S)-5,6,7,8-tetrahydrofolyl-(gamma-L-Glu)(n+1) + ADP + phosphate + H(+) [RHEA:10580]
  7,8-dihydropteroate + L-glutamate + ATP = 7,8-dihydrofolate + ADP + phosphate + H(+) [RHEA:23584]
  (6R)-5,10-methylenetetrahydrofolyl-(gamma-L-Glu)(n) + L-glutamate + ATP = (6R)-5,10-methylenetetrahydrofolyl-(gamma-L-Glu)(n+1) + ADP + phosphate + H(+) [RHEA:51912]
  10-formyltetrahydrofolyl-(gamma-L-Glu)(n) + L-glutamate + ATP = 10-formyltetrahydrofolyl-(gamma-L-Glu)(n+1) + ADP + phosphate + H(+) [RHEA:51904]

Sub-pathway: 5,6,7,8-tetrahydrofolate from 7,8-dihydrofolate
Step 1 of 1: dihydrofolate reductase (EC 1.5.1.3). Genes: folA (BP3155, Q7VUE2)
  (6S)-5,6,7,8-tetrahydrofolate + NADP(+) = 7,8-dihydrofolate + NADPH + H(+) [RHEA:15009]

Not placed at a step:
Other members. Genes: folK (BP0238, Q7W0B1)

Pathway: tetrahydrofolate biosynthesis (cofactor biosynthesis) in Bordetella pertussis Tohama I.
